# Lipoic acid metabolism - Microbacterium invictum
KEGG pathway minv00785
Organism: Microbacterium invictum (Prokaryotes > Bacteria > Actinomycetota > Microbacterium)
The steps and any description are KEGG's general ones. This genome's genes are matched to them by orthology.
Class: Metabolism > Metabolism of cofactors and vitamins

Pyruvate oxidation, pyruvate => acetyl-CoA (module M00307, complete in this genome)
(1) Pyruvate + Thiamin diphosphate => 2-(alpha-Hydroxyethyl)thiamine diphosphate. Pyruvate + Thiamin diphosphate <=> 2-(alpha-Hydroxyethyl)thiamine diphosphate + CO2 (R00014, EC 1.2.4.1). Catalysed by pyruvate dehydrogenase E1 component: aceE (T9R20_09225).
(2) 2-(alpha-Hydroxyethyl)thiamine diphosphate + Enzyme N6-(lipoyl)lysine <=> [Dihydrolipoyllysine-residue acetyltransferase] S-acetyldihydrolipoyllysine + Thiamin diphosphate (R03270, EC 1.2.4.1). Catalysed by pyruvate dehydrogenase E1 component: aceE.
(3) [Dihydrolipoyllysine-residue acetyltransferase] S-acetyldihydrolipoyllysine => Acetyl-CoA + Enzyme N6-(dihydrolipoyl)lysine. Acetyl-CoA + Enzyme N6-(dihydrolipoyl)lysine <=> CoA + [Dihydrolipoyllysine-residue acetyltransferase] S-acetyldihydrolipoyllysine (R02569, EC 2.3.1.12). Catalysed by pyruvate dehydrogenase E2 component (dihydrolipoyllysine-residue acetyltransferase): T9R20_06210, sucB (T9R20_09330).
  Alternative to steps 1-3: Pyruvate => Acetyl-CoA. Pyruvate + CoA + NAD+ <=> Acetyl-CoA + CO2 + NADH + H+ (R00209, EC 1.2.1.104). Catalysed by pyruvate dehydrogenase E1 component: aceE; dihydrolipoyl dehydrogenase: lpdA (T9R20_09335), lpdA (T9R20_10905); pyruvate dehydrogenase E2 component (dihydrolipoyllysine-residue acetyltransferase): T9R20_06210, sucB.
(4) Enzyme N6-(dihydrolipoyl)lysine <=> Enzyme N6-(lipoyl)lysine. Enzyme N6-(dihydrolipoyl)lysine + NAD+ <=> Enzyme N6-(lipoyl)lysine + NADH + H+ (R07618, EC 1.8.1.4). Catalysed by dihydrolipoyl dehydrogenase: lpdA.

Lipoic acid biosynthesis, plants and bacteria, octanoyl-ACP => dihydrolipoyl-E2/H (module M00881, complete in this genome)
(1) Octanoyl-[acp] => [Lipoyl-carrier protein E2]-N6-octanoyl-L-lysine. Octanoyl-[acp] + Lipoyl-carrier protein E2 <=> [Lipoyl-carrier protein E2]-N6-octanoyl-L-lysine + Acyl-carrier protein (R12427, EC 2.3.1.181). Catalysed by lipoyl(octanoyl) transferase: lipB (T9R20_08330).
(2) [Lipoyl-carrier protein E2]-N6-octanoyl-L-lysine => Enzyme N6-(dihydrolipoyl)lysine. [Lipoyl-carrier protein E2]-N6-octanoyl-L-lysine + [Fe-S] cluster scaffold protein carrying a [4Fe-4S]2+ cluster + 2 S-Adenosyl-L-methionine + 2 Reduced [2Fe-2S] ferredoxin + 8 H+ <=> Enzyme N6-(dihydrolipoyl)lysine + [Fe-S] cluster scaffold protein + 2 Hydrogen sulfide + 4 Fe2+ + 2 L-Methionine + 2 5'-Deoxyadenosine + 2 Oxidized [2Fe-2S] ferredoxin (R12423, EC 2.8.1.8). Catalysed by lipoyl synthase: lipA (T9R20_08325).
(3) From the substrate of step 1: Octanoyl-[acp] => [Glycine cleavage system H]-N6-octanoyl-L-lysine. Octanoyl-[acp] + Glycine cleavage system H <=> [Glycine cleavage system H]-N6-octanoyl-L-lysine + Acyl-carrier protein (R12428, EC 2.3.1.181). Catalysed by lipoyl(octanoyl) transferase: lipB.
(4) [Glycine cleavage system H]-N6-octanoyl-L-lysine => Dihydrolipoylprotein. [Glycine cleavage system H]-N6-octanoyl-L-lysine + [Fe-S] cluster scaffold protein carrying a [4Fe-4S]2+ cluster + 2 S-Adenosyl-L-methionine + 2 Reduced [2Fe-2S] ferredoxin + 8 H+ <=> Dihydrolipoylprotein + [Fe-S] cluster scaffold protein + 2 Hydrogen sulfide + 4 Fe2+ + 2 L-Methionine + 2 5'-Deoxyadenosine + 2 Oxidized [2Fe-2S] ferredoxin (R12424, EC 2.8.1.8). Catalysed by lipoyl synthase: lipA.

Glycine cleavage system (module M00621, complete in this genome)
(1) Glycine + Lipoylprotein <=> [Protein]-S8-aminomethyldihydrolipoyllysine + CO2 (R03425, EC 1.4.4.2). Catalysed by glycine cleavage system P protein (glycine dehydrogenase): gcvP (T9R20_07480).
(2) [Protein]-S8-aminomethyldihydrolipoyllysine + Tetrahydrofolate <=> Dihydrolipoylprotein + 5,10-Methylenetetrahydrofolate + Ammonia (R04125, EC 2.1.2.10). Catalysed by glycine cleavage system T protein (aminomethyltransferase): T9R20_07470.
(3) Dihydrolipoylprotein <=> Lipoylprotein. Dihydrolipoylprotein + NAD+ <=> Lipoylprotein + NADH + H+ (R03815, EC 1.8.1.4). Catalysed by dihydrolipoyl dehydrogenase: lpdA.
(4) From the substrate of step 2: Glycine + Tetrahydrofolate => Ammonia + 5,10-Methylenetetrahydrofolate. Glycine + Tetrahydrofolate + NAD+ <=> 5,10-Methylenetetrahydrofolate + Ammonia + CO2 + NADH + H+ (R01221, EC 1.4.1.27). Catalysed by glycine cleavage system P protein (glycine dehydrogenase): gcvP; dihydrolipoyl dehydrogenase: lpdA; glycine cleavage system T protein (aminomethyltransferase): T9R20_07470; glycine cleavage system H protein: gcvH (T9R20_07475).

Further reactions
  Links Enzyme N6-(dihydrolipoyl)lysine + 2-Methylpropanoyl-CoA and [Dihydrolipoyllysine-residue (2-methylpropanoyl)transferase] S-(2-methylpropanoyl)dihydrolipoyllysine. 2-Methylpropanoyl-CoA + Enzyme N6-(dihydrolipoyl)lysine <=> CoA + [Dihydrolipoyllysine-residue (2-methylpropanoyl)transferase] S-(2-methylpropanoyl)dihydrolipoyllysine (R02662, EC 2.3.1.168). Catalysed by 2-oxoisovalerate dehydrogenase E2 component (dihydrolipoyl transacylase): T9R20_10230, T9R20_16590.
  Links Enzyme N6-(dihydrolipoyl)lysine + (S)-2-Methylbutanoyl-CoA and [Dihydrolipoyllysine-residue (2-methylpropanoyl)transferase] S-(2-methylbutanoyl)dihydrolipoyllysine. (S)-2-Methylbutanoyl-CoA + Enzyme N6-(dihydrolipoyl)lysine <=> CoA + [Dihydrolipoyllysine-residue (2-methylpropanoyl)transferase] S-(2-methylbutanoyl)dihydrolipoyllysine (R03174, EC 2.3.1.168). Catalysed by 2-oxoisovalerate dehydrogenase E2 component (dihydrolipoyl transacylase): T9R20_10230, T9R20_16590.
  Links Enzyme N6-(dihydrolipoyl)lysine + 3-Methylbutanoyl-CoA and [Dihydrolipoyllysine-residue (2-methylpropanoyl)transferase] S-(3-methylbutanoyl)dihydrolipoyllysine. 3-Methylbutanoyl-CoA + Enzyme N6-(dihydrolipoyl)lysine <=> CoA + [Dihydrolipoyllysine-residue (2-methylpropanoyl)transferase] S-(3-methylbutanoyl)dihydrolipoyllysine (R04097, EC 2.3.1.168). Catalysed by 2-oxoisovalerate dehydrogenase E2 component (dihydrolipoyl transacylase): T9R20_10230, T9R20_16590.
  2-Oxoglutarate + Thiamin diphosphate => 3-Carboxy-1-hydroxypropyl-ThPP. 2-Oxoglutarate + Thiamin diphosphate <=> 3-Carboxy-1-hydroxypropyl-ThPP + CO2 (R00621, EC 1.2.4.2). Catalysed by multifunctional 2-oxoglutarate metabolism enzyme: T9R20_12060.
  3-Carboxy-1-hydroxypropyl-ThPP + Enzyme N6-(lipoyl)lysine <=> [Dihydrolipoyllysine-residue succinyltransferase] S-succinyldihydrolipoyllysine + Thiamin diphosphate (R03316, EC 1.2.4.2). Catalysed by multifunctional 2-oxoglutarate metabolism enzyme: T9R20_12060.
  Links Thiamin diphosphate + 3-Methyl-2-oxobutanoic acid and 2-Methyl-1-hydroxypropyl-ThPP. 3-Methyl-2-oxobutanoic acid + Thiamin diphosphate <=> 2-Methyl-1-hydroxypropyl-ThPP + CO2 (R07599, EC 1.2.4.4). Catalysed by 2-oxoisovalerate dehydrogenase E1 component subunit alpha: pdhA (T9R20_10240), T9R20_16600; 2-oxoisovalerate dehydrogenase E1 component subunit beta: T9R20_10235, T9R20_16595; 2-oxoisovalerate dehydrogenase E1 component: T9R20_06205.
  Links 2-Methyl-1-hydroxypropyl-ThPP + Enzyme N6-(lipoyl)lysine and Thiamin diphosphate + [Dihydrolipoyllysine-residue (2-methylpropanoyl)transferase] S-(2-methylpropanoyl)dihydrolipoyllysine. 2-Methyl-1-hydroxypropyl-ThPP + Enzyme N6-(lipoyl)lysine <=> [Dihydrolipoyllysine-residue (2-methylpropanoyl)transferase] S-(2-methylpropanoyl)dihydrolipoyllysine + Thiamin diphosphate (R07600, EC 1.2.4.4). Catalysed by 2-oxoisovalerate dehydrogenase E1 component subunit alpha: pdhA, T9R20_16600; 2-oxoisovalerate dehydrogenase E1 component subunit beta: T9R20_10235, T9R20_16595; 2-oxoisovalerate dehydrogenase E1 component: T9R20_06205.
  Links Thiamin diphosphate + 4-Methyl-2-oxopentanoate and 3-Methyl-1-hydroxybutyl-ThPP. 4-Methyl-2-oxopentanoate + Thiamin diphosphate <=> 3-Methyl-1-hydroxybutyl-ThPP + CO2 (R07601, EC 1.2.4.4). Catalysed by 2-oxoisovalerate dehydrogenase E1 component subunit alpha: pdhA, T9R20_16600; 2-oxoisovalerate dehydrogenase E1 component subunit beta: T9R20_10235, T9R20_16595; 2-oxoisovalerate dehydrogenase E1 component: T9R20_06205.
  Links 3-Methyl-1-hydroxybutyl-ThPP + Enzyme N6-(lipoyl)lysine and Thiamin diphosphate + [Dihydrolipoyllysine-residue (2-methylpropanoyl)transferase] S-(3-methylbutanoyl)dihydrolipoyllysine. 3-Methyl-1-hydroxybutyl-ThPP + Enzyme N6-(lipoyl)lysine <=> [Dihydrolipoyllysine-residue (2-methylpropanoyl)transferase] S-(3-methylbutanoyl)dihydrolipoyllysine + Thiamin diphosphate (R07602, EC 1.2.4.4). Catalysed by 2-oxoisovalerate dehydrogenase E1 component subunit alpha: pdhA, T9R20_16600; 2-oxoisovalerate dehydrogenase E1 component subunit beta: T9R20_10235, T9R20_16595; 2-oxoisovalerate dehydrogenase E1 component: T9R20_06205.
  Links Thiamin diphosphate + (S)-3-Methyl-2-oxopentanoic acid and 2-Methyl-1-hydroxybutyl-ThPP. (S)-3-Methyl-2-oxopentanoic acid + Thiamin diphosphate <=> 2-Methyl-1-hydroxybutyl-ThPP + CO2 (R07603, EC 1.2.4.4). Catalysed by 2-oxoisovalerate dehydrogenase E1 component subunit alpha: pdhA, T9R20_16600; 2-oxoisovalerate dehydrogenase E1 component subunit beta: T9R20_10235, T9R20_16595; 2-oxoisovalerate dehydrogenase E1 component: T9R20_06205.
  Links 2-Methyl-1-hydroxybutyl-ThPP + Enzyme N6-(lipoyl)lysine and Thiamin diphosphate + [Dihydrolipoyllysine-residue (2-methylpropanoyl)transferase] S-(2-methylbutanoyl)dihydrolipoyllysine. 2-Methyl-1-hydroxybutyl-ThPP + Enzyme N6-(lipoyl)lysine <=> [Dihydrolipoyllysine-residue (2-methylpropanoyl)transferase] S-(2-methylbutanoyl)dihydrolipoyllysine + Thiamin diphosphate (R07604, EC 1.2.4.4). Catalysed by 2-oxoisovalerate dehydrogenase E1 component subunit alpha: pdhA, T9R20_16600; 2-oxoisovalerate dehydrogenase E1 component subunit beta: T9R20_10235, T9R20_16595; 2-oxoisovalerate dehydrogenase E1 component: T9R20_06205.
  [Dihydrolipoyllysine-residue succinyltransferase] S-succinyldihydrolipoyllysine => Succinyl-CoA + Enzyme N6-(dihydrolipoyl)lysine. Succinyl-CoA + Enzyme N6-(dihydrolipoyl)lysine <=> CoA + [Dihydrolipoyllysine-residue succinyltransferase] S-succinyldihydrolipoyllysine (R02570, EC 2.3.1.61). Catalysed by multifunctional 2-oxoglutarate metabolism enzyme: T9R20_12060.
  (R)-Lipoate => Lipoyl-AMP. ATP + (R)-Lipoate <=> Diphosphate + Lipoyl-AMP (R07770, EC 6.3.1.20). Catalysed by lipoate---protein ligase: T9R20_03065.
  Octanoic acid => [Lipoyl-carrier protein E2]-N6-octanoyl-L-lysine. ATP + Octanoic acid + Lipoyl-carrier protein E2 <=> [Lipoyl-carrier protein E2]-N6-octanoyl-L-lysine + AMP + Diphosphate (R12429, EC 6.3.1.20). Catalysed by lipoate---protein ligase: T9R20_03065.
  (R)-Lipoate => Lipoylprotein. ATP + (R)-Lipoate + Glycine cleavage system H <=> Lipoylprotein + AMP + Diphosphate (R12433, EC 6.3.1.20). Catalysed by lipoate---protein ligase: T9R20_03065.
  Dihydrolipoate => Dihydrolipoyl-AMP. ATP + Dihydrolipoate <=> Dihydrolipoyl-AMP + Diphosphate (R12434). Catalysed by lipoate---protein ligase: T9R20_03065.
  (R)-Lipoate => Enzyme N6-(lipoyl)lysine. ATP + (R)-Lipoate + Lipoyl-carrier protein E2 <=> Enzyme N6-(lipoyl)lysine + AMP + Diphosphate (R12449, EC 6.3.1.20). Catalysed by lipoate---protein ligase: T9R20_03065.

Modules complete in this genome
  Glycine cleavage system (M00621)
  Pyruvate oxidation, pyruvate => acetyl-CoA (M00307)
  Lipoic acid biosynthesis, plants and bacteria, octanoyl-ACP => dihydrolipoyl-E2/H (M00881)
